AGORA2 Gorillibacterium timonense CSUR P2011: Pyrimidine synthesis
Organism: Gorillibacterium timonense CSUR P2011
23 reactions and 11 genes.
Reactions are grouped by the subsystem they have in other AGORA2 strains.

1. Carbamoyl-Phosphate Synthase (Glutamine-Hydrolysing) (CBPS), EC 6.3.5.5
   2 ATP + L-glutamine + Water + Bicarbonate => 2 ADP + Carbamoyl phosphate + L-glutamate + 2 proton + hydrogenphosphate  (cytoplasm)
   Genes: BN2684_RS08765 and BN2684_RS08760
   Rhea 18636; KEGG R00575; MetaNetX MNXR96485

2. aspartate carbamoyltransferase (ASPCT), EC 2.1.3.2
   L-aspartate + Carbamoyl phosphate => N-Carbamoyl-L-aspartate + proton + hydrogenphosphate  (cytoplasm)
   Genes: BN2684_RS18880
   Rhea 20016; KEGG R01397; MetaNetX MNXR96080

3. Dihydroorotase (DHORTS), EC 3.5.2.3
   (S)-dihydroorotate + Water <=> N-Carbamoyl-L-aspartate + proton  (cytoplasm)
   Genes: BN2684_RS08770
   Rhea 24299; KEGG R01993; MetaNetX MNXR97428

4. CTP Synthase (Glutamine) (CTPS2), EC 6.3.4.2
   ATP + L-glutamine + Water + UTP => ADP + CTP + L-glutamate + 2 proton + hydrogenphosphate  (cytoplasm)
   Genes: BN2684_RS04515
   Rhea 26429; KEGG R00573; MetaNetX MNXR96945

5. dihydoorotic acid dehydrogenase (quinone8) (DHORD2), EC 1.3.5.2
   (S)-dihydroorotate + Ubiquinone-8 => Orotate + Ubiquinol-8  (cytoplasm)
   Genes: BN2684_RS18105
   MetaNetX MNXR68704

6. dihydoorotic acid dehydrogenase NAD (DHORD6)
   (S)-dihydroorotate + Nicotinamide adenine dinucleotide <=> proton + Nicotinamide adenine dinucleotide - reduced + Orotate  (cytoplasm)
   Genes: BN2684_RS18915 or BN2684_RS18920

7. Orotidine-5-phosphate pyrophosphate phosphoribosyltransferase (OROTPT), EC 2.4.2.10
   Orotate + 5-Phospho-alpha-D-ribose 1-diphosphate => Orotidine 5-phosphate + Diphosphate  (cytoplasm)
   Genes: BN2684_RS08750
   MetaNetX MNXR69599

8. Orotidine-5-Phosphate Decarboxylase (OMPDC), EC 4.1.1.23
   proton + Orotidine 5-phosphate => Carbon dioxide + UMP  (cytoplasm)
   Genes: BN2684_RS08755
   Rhea 11599; KEGG R00965; MetaNetX MNXR102190

9. dihydroorotic acid (menaquinone-8) (DHORD5), EC 1.3.5.2
   (S)-dihydroorotate + Menaquinone 8 => Menaquinol 8 + Orotate  (cytoplasm)
   Genes: BN2684_RS18105
   MetaNetX MNXR26702

10. Uridine Kinase (ATP:Uridine) (URIK1), EC 2.7.1.213, 2.7.1.48
   ATP + Uridine => ADP + proton + UMP  (cytoplasm)
   Genes: BN2684_RS06640
   KEGG R00964; MetaNetX MNXR105162

11. cytidine kinase (dCTP:Cytidine) (URIK10), EC 2.7.1.48
   Cytidine + dCTP => CMP + dCDP + proton  (cytoplasm)
   Genes: BN2684_RS06640
   MetaNetX MNXR73903

12. cytidine kinase (dUTP:Cytidine) (URIK11), EC 2.7.1.48
   Cytidine + dUTP => CMP + dUDP + proton  (cytoplasm)
   Genes: BN2684_RS06640
   MetaNetX MNXR73904

13. cytidine kinase (dATP:Cytidine) (URIK12), EC 2.7.1.48
   Cytidine + dATP => CMP + dADP + proton  (cytoplasm)
   Genes: BN2684_RS06640
   MetaNetX MNXR59265

14. cytidine kinase (dGTP:Cytidine) (URIK13), EC 2.7.1.48
   Cytidine + dGTP => CMP + dGDP + proton  (cytoplasm)
   Genes: BN2684_RS06640
   MetaNetX MNXR73843

15. cytidine kinase (dTTP:Cytidine) (URIK14), EC 2.7.1.48
   Cytidine + dTTP => CMP + dTDP + proton  (cytoplasm)
   Genes: BN2684_RS06640
   MetaNetX MNXR73844

16. uridine kinase (GTP:Uridine) (URIK2), EC 2.7.1.48
   GTP + Uridine => GDP + proton + UMP  (cytoplasm)
   Genes: BN2684_RS06640
   KEGG R00968; MetaNetX MNXR105163

17. uridine kinase (ITP:Uridine) (URIK3), EC 2.7.1.48
   ITP(3-) + Uridine => proton + IDP(3-) + UMP  (cytoplasm)
   Genes: BN2684_RS06640
   KEGG R00970; MetaNetX MNXR105164

18. uridine kinase (UTP:Uridine) (URIK4), EC 2.7.1.48
   Uridine + UTP => proton + UDP + UMP  (cytoplasm)
   Genes: BN2684_RS06640
   MetaNetX MNXR73712

19. uridine kinase (dCTP:Uridine) (URIK5), EC 2.7.1.48
   dCTP + Uridine => dCDP + proton + UMP  (cytoplasm)
   Genes: BN2684_RS06640
   MetaNetX MNXR73895

20. uridine kinase (dUTP:Uridine) (URIK6), EC 2.7.1.48
   dUTP + Uridine => dUDP + proton + UMP  (cytoplasm)
   Genes: BN2684_RS06640
   MetaNetX MNXR73896

21. uridine kinase (dATP:Uridine) (URIK7), EC 2.7.1.48
   dATP + Uridine => dADP + proton + UMP  (cytoplasm)
   Genes: BN2684_RS06640
   MetaNetX MNXR59266

22. uridine kinase (dGTP:Uridine) (URIK8), EC 2.7.1.48
   dGTP + Uridine => dGDP + proton + UMP  (cytoplasm)
   Genes: BN2684_RS06640
   MetaNetX MNXR73814

23. uridine kinase (dTTP:Uridine) (URIK9), EC 2.7.1.48
   dTTP + Uridine => dTDP + proton + UMP  (cytoplasm)
   Genes: BN2684_RS06640
   MetaNetX MNXR73845

Genes: BN2684_RS18880, BN2684_RS08765, BN2684_RS08760, BN2684_RS04515, BN2684_RS18105, BN2684_RS18915, BN2684_RS18920, BN2684_RS08770, BN2684_RS08755, BN2684_RS08750, BN2684_RS06640